# External stimuli response > toxic compounds

Organism: Malus domestica
Source: MapMan bin assignment (PLAZA 5.0)

External stimuli response > toxic compounds > heavy metal (16):
MD03G1227500, MD11G1109200, MD11G1246800, MD05G1135300, MD03G1093900, MD12G1141500, MD11G1109400, MD01G1035800, MD03G1094500, MD03G1227300, MD11G1109100, MD11G1109300, MD04G1128900, MD06G1098000, MD16G1208900, MD03G1093800

External stimuli response > toxic compounds > arsenic (19):
MD01G1115000 MD02G1122400 MD02G1129500 MD04G1111400 MD04G1111600 MD04G1111700 MD04G1112000 MD04G1112100 MD05G1193300 MD05G1193400 MD05G1275500 MD09G1135800 MD10G1180000 MD10G1255300 MD10G1255500 MD12G1109000 MD12G1129400 MD15G1236600 MD15G1243800

Identifier: 26.7
Parent bin: External stimuli response
Child terms with annotated genes: External stimuli response > toxic compounds > heavy metal (16); External stimuli response > toxic compounds > arsenic (19)
